Vesicle trafficking > endocytic trafficking > ESCRT-mediated sorting > ESCRT-II complex > component VPS25
Erigeron canadensis, MapMan bin assignment (PLAZA 5.0)

Identifier: 22.4.1.2.2
Parent bin: Vesicle trafficking > endocytic trafficking > ESCRT-mediated sorting > ESCRT-II complex

Genes assigned to this bin (1):
- ECA233G1922
